Organism: Juglans regia
Source: PlantRegMap (part 1 of 4)
Method: promoter scan with the factor's binding motif, no further support

Genes with the motif in their promoter (5499):
WALNUT_00000002, WALNUT_00000008, WALNUT_00000012, WALNUT_00000015, WALNUT_00000020, WALNUT_00000024, WALNUT_00000027, WALNUT_00000033, WALNUT_00000038, WALNUT_00000053, WALNUT_00000056, WALNUT_00000064, WALNUT_00000068, WALNUT_00000070, WALNUT_00000072, WALNUT_00000075, WALNUT_00000085, WALNUT_00000087, WALNUT_00000088, WALNUT_00000090, WALNUT_00000091, WALNUT_00000092, WALNUT_00000095, WALNUT_00000099, WALNUT_00000100,
WALNUT_00000102, WALNUT_00000104, WALNUT_00000106, WALNUT_00000112, WALNUT_00000113, WALNUT_00000116, WALNUT_00000118, WALNUT_00000123, WALNUT_00000124, WALNUT_00000125, WALNUT_00000126, WALNUT_00000132, WALNUT_00000150, WALNUT_00000159, WALNUT_00000163, WALNUT_00000170, WALNUT_00000174, WALNUT_00000175, WALNUT_00000176, WALNUT_00000183, WALNUT_00000186, WALNUT_00000188, WALNUT_00000194, WALNUT_00000195, WALNUT_00000202,
WALNUT_00000217, WALNUT_00000222, WALNUT_00000224, WALNUT_00000228, WALNUT_00000230, WALNUT_00000231, WALNUT_00000242, WALNUT_00000244, WALNUT_00000268, WALNUT_00000269, WALNUT_00000275, WALNUT_00000277, WALNUT_00000291, WALNUT_00000302, WALNUT_00000303, WALNUT_00000306, WALNUT_00000307, WALNUT_00000308, WALNUT_00000317, WALNUT_00000319, WALNUT_00000321, WALNUT_00000322, WALNUT_00000326, WALNUT_00000332, WALNUT_00000333,
WALNUT_00000360, WALNUT_00000364, WALNUT_00000365, WALNUT_00000367, WALNUT_00000371, WALNUT_00000383, WALNUT_00000385, WALNUT_00000387, WALNUT_00000397, WALNUT_00000409, WALNUT_00000410, WALNUT_00000413, WALNUT_00000421, WALNUT_00000426, WALNUT_00000428, WALNUT_00000434, WALNUT_00000435, WALNUT_00000439, WALNUT_00000441, WALNUT_00000445, WALNUT_00000448, WALNUT_00000451, WALNUT_00000453, WALNUT_00000455, WALNUT_00000459,
WALNUT_00000472, WALNUT_00000477, WALNUT_00000478, WALNUT_00000482, WALNUT_00000492, WALNUT_00000502, WALNUT_00000515, WALNUT_00000521, WALNUT_00000524, WALNUT_00000525, WALNUT_00000527, WALNUT_00000529, WALNUT_00000533, WALNUT_00000538, WALNUT_00000550, WALNUT_00000551, WALNUT_00000552, WALNUT_00000555, WALNUT_00000561, WALNUT_00000564, WALNUT_00000569, WALNUT_00000572, WALNUT_00000575, WALNUT_00000579, WALNUT_00000586,
WALNUT_00000595, WALNUT_00000599, WALNUT_00000604, WALNUT_00000609, WALNUT_00000614, WALNUT_00000623, WALNUT_00000624, WALNUT_00000630, WALNUT_00000633, WALNUT_00000634, WALNUT_00000636, WALNUT_00000637, WALNUT_00000643, WALNUT_00000644, WALNUT_00000659, WALNUT_00000667, WALNUT_00000672, WALNUT_00000684, WALNUT_00000693, WALNUT_00000695, WALNUT_00000699, WALNUT_00000701, WALNUT_00000709, WALNUT_00000712, WALNUT_00000724,
WALNUT_00000737, WALNUT_00000739, WALNUT_00000740, WALNUT_00000746, WALNUT_00000751, WALNUT_00000755, WALNUT_00000767, WALNUT_00000769, WALNUT_00000773, WALNUT_00000774, WALNUT_00000779, WALNUT_00000780, WALNUT_00000798, WALNUT_00000799, WALNUT_00000802, WALNUT_00000806, WALNUT_00000809, WALNUT_00000811, WALNUT_00000813, WALNUT_00000815, WALNUT_00000822, WALNUT_00000827, WALNUT_00000839, WALNUT_00000874, WALNUT_00000882,
WALNUT_00000886, WALNUT_00000892, WALNUT_00000902, WALNUT_00000903, WALNUT_00000904, WALNUT_00000914, WALNUT_00000925, WALNUT_00000936, WALNUT_00000938, WALNUT_00000945, WALNUT_00000948, WALNUT_00000961, WALNUT_00000966, WALNUT_00000973, WALNUT_00000981, WALNUT_00000984, WALNUT_00000991, WALNUT_00000994, WALNUT_00001001, WALNUT_00001002, WALNUT_00001012, WALNUT_00001024, WALNUT_00001026, WALNUT_00001029, WALNUT_00001030,
WALNUT_00001032, WALNUT_00001041, WALNUT_00001046, WALNUT_00001052, WALNUT_00001056, WALNUT_00001060, WALNUT_00001062, WALNUT_00001069, WALNUT_00001077, WALNUT_00001085, WALNUT_00001086, WALNUT_00001087, WALNUT_00001095, WALNUT_00001096, WALNUT_00001099, WALNUT_00001116, WALNUT_00001134, WALNUT_00001139, WALNUT_00001144, WALNUT_00001147, WALNUT_00001148, WALNUT_00001152, WALNUT_00001156, WALNUT_00001158, WALNUT_00001164,
WALNUT_00001170, WALNUT_00001177, WALNUT_00001185, WALNUT_00001186, WALNUT_00001189, WALNUT_00001190, WALNUT_00001217, WALNUT_00001225, WALNUT_00001230, WALNUT_00001240, WALNUT_00001242, WALNUT_00001248, WALNUT_00001260, WALNUT_00001261, WALNUT_00001270, WALNUT_00001273, WALNUT_00001275, WALNUT_00001284, WALNUT_00001296, WALNUT_00001301, WALNUT_00001325, WALNUT_00001330, WALNUT_00001333, WALNUT_00001344, WALNUT_00001354,
WALNUT_00001362, WALNUT_00001364, WALNUT_00001365, WALNUT_00001369, WALNUT_00001370, WALNUT_00001371, WALNUT_00001376, WALNUT_00001380, WALNUT_00001390, WALNUT_00001393, WALNUT_00001396, WALNUT_00001399, WALNUT_00001414, WALNUT_00001416, WALNUT_00001418, WALNUT_00001423, WALNUT_00001425, WALNUT_00001427, WALNUT_00001434, WALNUT_00001439, WALNUT_00001441, WALNUT_00001443, WALNUT_00001445, WALNUT_00001447, WALNUT_00001451,
WALNUT_00001458, WALNUT_00001465, WALNUT_00001466, WALNUT_00001471, WALNUT_00001476, WALNUT_00001478, WALNUT_00001482, WALNUT_00001483, WALNUT_00001484, WALNUT_00001488, WALNUT_00001489, WALNUT_00001493, WALNUT_00001505, WALNUT_00001506, WALNUT_00001516, WALNUT_00001518, WALNUT_00001523, WALNUT_00001524, WALNUT_00001525, WALNUT_00001531, WALNUT_00001534, WALNUT_00001535, WALNUT_00001540, WALNUT_00001551, WALNUT_00001555,
WALNUT_00001556, WALNUT_00001557, WALNUT_00001558, WALNUT_00001563, WALNUT_00001569, WALNUT_00001576, WALNUT_00001578, WALNUT_00001579, WALNUT_00001581, WALNUT_00001587, WALNUT_00001589, WALNUT_00001592, WALNUT_00001596, WALNUT_00001598, WALNUT_00001602, WALNUT_00001614, WALNUT_00001618, WALNUT_00001620, WALNUT_00001629, WALNUT_00001631, WALNUT_00001637, WALNUT_00001638, WALNUT_00001639, WALNUT_00001642, WALNUT_00001648,
WALNUT_00001657, WALNUT_00001679, WALNUT_00001690, WALNUT_00001691, WALNUT_00001715, WALNUT_00001719, WALNUT_00001720, WALNUT_00001727, WALNUT_00001728, WALNUT_00001730, WALNUT_00001731, WALNUT_00001735, WALNUT_00001736, WALNUT_00001737, WALNUT_00001739, WALNUT_00001742, WALNUT_00001746, WALNUT_00001757, WALNUT_00001761, WALNUT_00001765, WALNUT_00001769, WALNUT_00001773, WALNUT_00001784, WALNUT_00001793, WALNUT_00001803,
WALNUT_00001814, WALNUT_00001819, WALNUT_00001824, WALNUT_00001831, WALNUT_00001833, WALNUT_00001837, WALNUT_00001844, WALNUT_00001850, WALNUT_00001860, WALNUT_00001885, WALNUT_00001886, WALNUT_00001891, WALNUT_00001892, WALNUT_00001893, WALNUT_00001895, WALNUT_00001903, WALNUT_00001911, WALNUT_00001919, WALNUT_00001925, WALNUT_00001936, WALNUT_00001939, WALNUT_00001940, WALNUT_00001942, WALNUT_00001944, WALNUT_00001946,
WALNUT_00001961, WALNUT_00001973, WALNUT_00001977, WALNUT_00001979, WALNUT_00001987, WALNUT_00001995, WALNUT_00001996, WALNUT_00002000, WALNUT_00002015, WALNUT_00002022, WALNUT_00002034, WALNUT_00002036, WALNUT_00002041, WALNUT_00002042, WALNUT_00002043, WALNUT_00002044, WALNUT_00002047, WALNUT_00002054, WALNUT_00002057, WALNUT_00002059, WALNUT_00002061, WALNUT_00002066, WALNUT_00002069, WALNUT_00002083, WALNUT_00002092,
WALNUT_00002094, WALNUT_00002097, WALNUT_00002098, WALNUT_00002109, WALNUT_00002111, WALNUT_00002119, WALNUT_00002126, WALNUT_00002130, WALNUT_00002134, WALNUT_00002137, WALNUT_00002144, WALNUT_00002157, WALNUT_00002159, WALNUT_00002163, WALNUT_00002168, WALNUT_00002177, WALNUT_00002197, WALNUT_00002200, WALNUT_00002210, WALNUT_00002212, WALNUT_00002218, WALNUT_00002232, WALNUT_00002233, WALNUT_00002238, WALNUT_00002248,
WALNUT_00002250, WALNUT_00002251, WALNUT_00002254, WALNUT_00002271, WALNUT_00002280, WALNUT_00002284, WALNUT_00002286, WALNUT_00002288, WALNUT_00002291, WALNUT_00002301, WALNUT_00002309, WALNUT_00002313, WALNUT_00002314, WALNUT_00002316, WALNUT_00002323, WALNUT_00002325, WALNUT_00002327, WALNUT_00002330, WALNUT_00002351, WALNUT_00002357, WALNUT_00002362, WALNUT_00002370, WALNUT_00002371, WALNUT_00002397, WALNUT_00002400,
WALNUT_00002427, WALNUT_00002432, WALNUT_00002436, WALNUT_00002437, WALNUT_00002442, WALNUT_00002445, WALNUT_00002448, WALNUT_00002454, WALNUT_00002455, WALNUT_00002469, WALNUT_00002471, WALNUT_00002475, WALNUT_00002478, WALNUT_00002489, WALNUT_00002518, WALNUT_00002521, WALNUT_00002523, WALNUT_00002537, WALNUT_00002547, WALNUT_00002549, WALNUT_00002565, WALNUT_00002567, WALNUT_00002579, WALNUT_00002580, WALNUT_00002582,
WALNUT_00002589, WALNUT_00002593, WALNUT_00002596, WALNUT_00002599, WALNUT_00002600, WALNUT_00002608, WALNUT_00002614, WALNUT_00002623, WALNUT_00002640, WALNUT_00002676, WALNUT_00002677, WALNUT_00002678, WALNUT_00002687, WALNUT_00002692, WALNUT_00002711, WALNUT_00002712, WALNUT_00002732, WALNUT_00002734, WALNUT_00002736, WALNUT_00002752, WALNUT_00002756, WALNUT_00002759, WALNUT_00002762, WALNUT_00002771, WALNUT_00002773,
WALNUT_00002774, WALNUT_00002776, WALNUT_00002780, WALNUT_00002805, WALNUT_00002809, WALNUT_00002825, WALNUT_00002827, WALNUT_00002829, WALNUT_00002831, WALNUT_00002838, WALNUT_00002839, WALNUT_00002841, WALNUT_00002847, WALNUT_00002861, WALNUT_00002863, WALNUT_00002869, WALNUT_00002870, WALNUT_00002875, WALNUT_00002882, WALNUT_00002883, WALNUT_00002884, WALNUT_00002890, WALNUT_00002892, WALNUT_00002897, WALNUT_00002898,
WALNUT_00002902, WALNUT_00002924, WALNUT_00002926, WALNUT_00002927, WALNUT_00002934, WALNUT_00002937, WALNUT_00002943, WALNUT_00002954, WALNUT_00002955, WALNUT_00002959, WALNUT_00002972, WALNUT_00002975, WALNUT_00002976, WALNUT_00002983, WALNUT_00002989, WALNUT_00002990, WALNUT_00002991, WALNUT_00002996, WALNUT_00002999, WALNUT_00003001, WALNUT_00003002, WALNUT_00003005, WALNUT_00003012, WALNUT_00003023, WALNUT_00003034,
WALNUT_00003047, WALNUT_00003049, WALNUT_00003051, WALNUT_00003054, WALNUT_00003060, WALNUT_00003072, WALNUT_00003098, WALNUT_00003099, WALNUT_00003105, WALNUT_00003106, WALNUT_00003108, WALNUT_00003109, WALNUT_00003113, WALNUT_00003125, WALNUT_00003127, WALNUT_00003133, WALNUT_00003143, WALNUT_00003145, WALNUT_00003155, WALNUT_00003165, WALNUT_00003194, WALNUT_00003195, WALNUT_00003197, WALNUT_00003204, WALNUT_00003209,
WALNUT_00003214, WALNUT_00003218, WALNUT_00003223, WALNUT_00003224, WALNUT_00003232, WALNUT_00003234, WALNUT_00003236, WALNUT_00003242, WALNUT_00003248, WALNUT_00003260, WALNUT_00003261, WALNUT_00003263, WALNUT_00003264, WALNUT_00003268, WALNUT_00003269, WALNUT_00003270, WALNUT_00003278, WALNUT_00003284, WALNUT_00003295, WALNUT_00003298, WALNUT_00003307, WALNUT_00003309, WALNUT_00003311, WALNUT_00003313, WALNUT_00003315,
WALNUT_00003316, WALNUT_00003317, WALNUT_00003318, WALNUT_00003321, WALNUT_00003328, WALNUT_00003333, WALNUT_00003337, WALNUT_00003345, WALNUT_00003356, WALNUT_00003367, WALNUT_00003373, WALNUT_00003394, WALNUT_00003399, WALNUT_00003400, WALNUT_00003406, WALNUT_00003413, WALNUT_00003417, WALNUT_00003424, WALNUT_00003428, WALNUT_00003429, WALNUT_00003451, WALNUT_00003455, WALNUT_00003469, WALNUT_00003471, WALNUT_00003476,
WALNUT_00003484, WALNUT_00003496, WALNUT_00003503, WALNUT_00003506, WALNUT_00003510, WALNUT_00003515, WALNUT_00003518, WALNUT_00003535, WALNUT_00003548, WALNUT_00003561, WALNUT_00003565, WALNUT_00003569, WALNUT_00003570, WALNUT_00003581, WALNUT_00003583, WALNUT_00003590, WALNUT_00003606, WALNUT_00003612, WALNUT_00003615, WALNUT_00003624, WALNUT_00003628, WALNUT_00003629, WALNUT_00003638, WALNUT_00003639, WALNUT_00003647,
WALNUT_00003660, WALNUT_00003661, WALNUT_00003673, WALNUT_00003680, WALNUT_00003681, WALNUT_00003682, WALNUT_00003684, WALNUT_00003690, WALNUT_00003692, WALNUT_00003693, WALNUT_00003700, WALNUT_00003701, WALNUT_00003712, WALNUT_00003713, WALNUT_00003721, WALNUT_00003724, WALNUT_00003730, WALNUT_00003733, WALNUT_00003742, WALNUT_00003745, WALNUT_00003750, WALNUT_00003754, WALNUT_00003762, WALNUT_00003763, WALNUT_00003765,
WALNUT_00003769, WALNUT_00003771, WALNUT_00003776, WALNUT_00003779, WALNUT_00003780, WALNUT_00003781, WALNUT_00003782, WALNUT_00003784, WALNUT_00003794, WALNUT_00003797, WALNUT_00003801, WALNUT_00003802, WALNUT_00003804, WALNUT_00003807, WALNUT_00003811, WALNUT_00003817, WALNUT_00003845, WALNUT_00003861, WALNUT_00003862, WALNUT_00003866, WALNUT_00003874, WALNUT_00003875, WALNUT_00003882, WALNUT_00003883, WALNUT_00003890,
WALNUT_00003894, WALNUT_00003902, WALNUT_00003909, WALNUT_00003910, WALNUT_00003915, WALNUT_00003919, WALNUT_00003926, WALNUT_00003930, WALNUT_00003932, WALNUT_00003933, WALNUT_00003934, WALNUT_00003945, WALNUT_00003948, WALNUT_00003949, WALNUT_00003955, WALNUT_00003959, WALNUT_00003962, WALNUT_00003967, WALNUT_00003968, WALNUT_00003969, WALNUT_00003972, WALNUT_00003976, WALNUT_00003983, WALNUT_00003986, WALNUT_00003990,
WALNUT_00003991, WALNUT_00003999, WALNUT_00004003, WALNUT_00004012, WALNUT_00004014, WALNUT_00004022, WALNUT_00004029, WALNUT_00004038, WALNUT_00004039, WALNUT_00004040, WALNUT_00004044, WALNUT_00004045, WALNUT_00004048, WALNUT_00004049, WALNUT_00004052, WALNUT_00004053, WALNUT_00004060, WALNUT_00004063, WALNUT_00004067, WALNUT_00004070, WALNUT_00004074, WALNUT_00004078, WALNUT_00004082, WALNUT_00004087, WALNUT_00004088,
WALNUT_00004092, WALNUT_00004098, WALNUT_00004099, WALNUT_00004106, WALNUT_00004107, WALNUT_00004112, WALNUT_00004128, WALNUT_00004129, WALNUT_00004134, WALNUT_00004140, WALNUT_00004142, WALNUT_00004145, WALNUT_00004146, WALNUT_00004148, WALNUT_00004155, WALNUT_00004156, WALNUT_00004159, WALNUT_00004160, WALNUT_00004164, WALNUT_00004167, WALNUT_00004170, WALNUT_00004175, WALNUT_00004177, WALNUT_00004179, WALNUT_00004189,
WALNUT_00004199, WALNUT_00004202, WALNUT_00004219, WALNUT_00004222, WALNUT_00004226, WALNUT_00004234, WALNUT_00004240, WALNUT_00004241, WALNUT_00004243, WALNUT_00004256, WALNUT_00004263, WALNUT_00004265, WALNUT_00004274, WALNUT_00004286, WALNUT_00004296, WALNUT_00004318, WALNUT_00004326, WALNUT_00004327, WALNUT_00004328, WALNUT_00004334, WALNUT_00004344, WALNUT_00004347, WALNUT_00004355, WALNUT_00004359, WALNUT_00004361,
WALNUT_00004364, WALNUT_00004368, WALNUT_00004369, WALNUT_00004370, WALNUT_00004372, WALNUT_00004380, WALNUT_00004384, WALNUT_00004385, WALNUT_00004392, WALNUT_00004396, WALNUT_00004400, WALNUT_00004402, WALNUT_00004405, WALNUT_00004407, WALNUT_00004426, WALNUT_00004429, WALNUT_00004434, WALNUT_00004438, WALNUT_00004448, WALNUT_00004455, WALNUT_00004462, WALNUT_00004468, WALNUT_00004469, WALNUT_00004470, WALNUT_00004475,
WALNUT_00004480, WALNUT_00004490, WALNUT_00004496, WALNUT_00004502, WALNUT_00004511, WALNUT_00004513, WALNUT_00004516, WALNUT_00004518, WALNUT_00004520, WALNUT_00004537, WALNUT_00004538, WALNUT_00004544, WALNUT_00004549, WALNUT_00004560, WALNUT_00004567, WALNUT_00004575, WALNUT_00004576, WALNUT_00004597, WALNUT_00004607, WALNUT_00004610, WALNUT_00004611, WALNUT_00004614, WALNUT_00004617, WALNUT_00004621, WALNUT_00004631,
WALNUT_00004641, WALNUT_00004645, WALNUT_00004651, WALNUT_00004659, WALNUT_00004660, WALNUT_00004665, WALNUT_00004667, WALNUT_00004668, WALNUT_00004676, WALNUT_00004682, WALNUT_00004686, WALNUT_00004690, WALNUT_00004719, WALNUT_00004723, WALNUT_00004734, WALNUT_00004743, WALNUT_00004744, WALNUT_00004746, WALNUT_00004753, WALNUT_00004755, WALNUT_00004756, WALNUT_00004760, WALNUT_00004762, WALNUT_00004778, WALNUT_00004784,
WALNUT_00004785, WALNUT_00004789, WALNUT_00004790, WALNUT_00004792, WALNUT_00004815, WALNUT_00004816, WALNUT_00004817, WALNUT_00004825, WALNUT_00004828, WALNUT_00004829, WALNUT_00004830, WALNUT_00004831, WALNUT_00004844, WALNUT_00004845, WALNUT_00004851, WALNUT_00004855, WALNUT_00004877, WALNUT_00004879, WALNUT_00004882, WALNUT_00004892, WALNUT_00004893, WALNUT_00004899, WALNUT_00004900, WALNUT_00004901, WALNUT_00004911,
WALNUT_00004918, WALNUT_00004919, WALNUT_00004920, WALNUT_00004937, WALNUT_00004938, WALNUT_00004941, WALNUT_00004943, WALNUT_00004944, WALNUT_00004945, WALNUT_00004950, WALNUT_00004953, WALNUT_00004954, WALNUT_00004956, WALNUT_00004958, WALNUT_00004962, WALNUT_00004965, WALNUT_00004978, WALNUT_00004979, WALNUT_00004981, WALNUT_00004987, WALNUT_00004994, WALNUT_00004996, WALNUT_00005002, WALNUT_00005006, WALNUT_00005021,
WALNUT_00005032, WALNUT_00005033, WALNUT_00005035, WALNUT_00005037, WALNUT_00005043, WALNUT_00005044, WALNUT_00005047, WALNUT_00005054, WALNUT_00005068, WALNUT_00005071, WALNUT_00005073, WALNUT_00005078, WALNUT_00005080, WALNUT_00005088, WALNUT_00005093, WALNUT_00005101, WALNUT_00005111, WALNUT_00005119, WALNUT_00005136, WALNUT_00005137, WALNUT_00005140, WALNUT_00005143, WALNUT_00005151, WALNUT_00005157, WALNUT_00005159,
WALNUT_00005166, WALNUT_00005182, WALNUT_00005187, WALNUT_00005190, WALNUT_00005194, WALNUT_00005195, WALNUT_00005198, WALNUT_00005202, WALNUT_00005207, WALNUT_00005208, WALNUT_00005218, WALNUT_00005219, WALNUT_00005232, WALNUT_00005254, WALNUT_00005271, WALNUT_00005275, WALNUT_00005277, WALNUT_00005284, WALNUT_00005290, WALNUT_00005301, WALNUT_00005304, WALNUT_00005312, WALNUT_00005313, WALNUT_00005316, WALNUT_00005320,
WALNUT_00005321, WALNUT_00005325, WALNUT_00005332, WALNUT_00005336, WALNUT_00005346, WALNUT_00005351, WALNUT_00005358, WALNUT_00005364, WALNUT_00005368, WALNUT_00005376, WALNUT_00005377, WALNUT_00005383, WALNUT_00005386, WALNUT_00005392, WALNUT_00005395, WALNUT_00005398, WALNUT_00005399, WALNUT_00005401, WALNUT_00005402, WALNUT_00005422, WALNUT_00005428, WALNUT_00005429, WALNUT_00005442, WALNUT_00005443, WALNUT_00005447,
WALNUT_00005449, WALNUT_00005450, WALNUT_00005454, WALNUT_00005457, WALNUT_00005459, WALNUT_00005462, WALNUT_00005472, WALNUT_00005481, WALNUT_00005503, WALNUT_00005508, WALNUT_00005518, WALNUT_00005519, WALNUT_00005521, WALNUT_00005522, WALNUT_00005523, WALNUT_00005525, WALNUT_00005538, WALNUT_00005540, WALNUT_00005551, WALNUT_00005558, WALNUT_00005561, WALNUT_00005565, WALNUT_00005569, WALNUT_00005570, WALNUT_00005572,
WALNUT_00005574, WALNUT_00005575, WALNUT_00005580, WALNUT_00005583, WALNUT_00005588, WALNUT_00005590, WALNUT_00005593, WALNUT_00005594, WALNUT_00005596, WALNUT_00005597, WALNUT_00005613, WALNUT_00005614, WALNUT_00005615, WALNUT_00005616, WALNUT_00005619, WALNUT_00005620, WALNUT_00005621, WALNUT_00005638, WALNUT_00005648, WALNUT_00005649, WALNUT_00005656, WALNUT_00005657, WALNUT_00005663, WALNUT_00005664, WALNUT_00005670,
WALNUT_00005675, WALNUT_00005676, WALNUT_00005677, WALNUT_00005680, WALNUT_00005682, WALNUT_00005683, WALNUT_00005686, WALNUT_00005687, WALNUT_00005707, WALNUT_00005708, WALNUT_00005709, WALNUT_00005718, WALNUT_00005722, WALNUT_00005734, WALNUT_00005739, WALNUT_00005750, WALNUT_00005763, WALNUT_00005780, WALNUT_00005787, WALNUT_00005790, WALNUT_00005792, WALNUT_00005802, WALNUT_00005805, WALNUT_00005806, WALNUT_00005807,
WALNUT_00005808, WALNUT_00005811, WALNUT_00005813, WALNUT_00005821, WALNUT_00005826, WALNUT_00005827, WALNUT_00005829, WALNUT_00005850, WALNUT_00005853, WALNUT_00005863, WALNUT_00005866, WALNUT_00005873, WALNUT_00005876, WALNUT_00005877, WALNUT_00005885, WALNUT_00005887, WALNUT_00005896, WALNUT_00005919, WALNUT_00005936, WALNUT_00005938, WALNUT_00005945, WALNUT_00005948, WALNUT_00005958, WALNUT_00005959, WALNUT_00005965,
WALNUT_00005976, WALNUT_00005984, WALNUT_00005987, WALNUT_00005993, WALNUT_00005995, WALNUT_00005996, WALNUT_00006000, WALNUT_00006011, WALNUT_00006013, WALNUT_00006016, WALNUT_00006018, WALNUT_00006049, WALNUT_00006061, WALNUT_00006068, WALNUT_00006072, WALNUT_00006079, WALNUT_00006083, WALNUT_00006102, WALNUT_00006103, WALNUT_00006111, WALNUT_00006136, WALNUT_00006161, WALNUT_00006162, WALNUT_00006164, WALNUT_00006179,
WALNUT_00006181, WALNUT_00006189, WALNUT_00006193, WALNUT_00006202, WALNUT_00006226, WALNUT_00006229, WALNUT_00006253, WALNUT_00006258, WALNUT_00006259, WALNUT_00006261, WALNUT_00006262, WALNUT_00006265, WALNUT_00006282, WALNUT_00006285, WALNUT_00006292, WALNUT_00006294, WALNUT_00006303, WALNUT_00006305, WALNUT_00006307, WALNUT_00006309, WALNUT_00006310, WALNUT_00006315, WALNUT_00006317, WALNUT_00006318, WALNUT_00006323,
WALNUT_00006324, WALNUT_00006326, WALNUT_00006332, WALNUT_00006336, WALNUT_00006339, WALNUT_00006352, WALNUT_00006356, WALNUT_00006381, WALNUT_00006390, WALNUT_00006393, WALNUT_00006406, WALNUT_00006408, WALNUT_00006409, WALNUT_00006411, WALNUT_00006417, WALNUT_00006418, WALNUT_00006419, WALNUT_00006421, WALNUT_00006436, WALNUT_00006461, WALNUT_00006464, WALNUT_00006467, WALNUT_00006485, WALNUT_00006486, WALNUT_00006493,
WALNUT_00006496, WALNUT_00006497, WALNUT_00006502, WALNUT_00006503, WALNUT_00006510, WALNUT_00006511, WALNUT_00006516, WALNUT_00006518, WALNUT_00006519, WALNUT_00006524, WALNUT_00006530, WALNUT_00006535, WALNUT_00006537, WALNUT_00006538, WALNUT_00006544, WALNUT_00006553, WALNUT_00006556, WALNUT_00006560, WALNUT_00006562, WALNUT_00006564, WALNUT_00006572, WALNUT_00006573, WALNUT_00006575, WALNUT_00006609, WALNUT_00006611,
WALNUT_00006615, WALNUT_00006617, WALNUT_00006624, WALNUT_00006625, WALNUT_00006631, WALNUT_00006635, WALNUT_00006637, WALNUT_00006641, WALNUT_00006644, WALNUT_00006645, WALNUT_00006654, WALNUT_00006655, WALNUT_00006660, WALNUT_00006661, WALNUT_00006662, WALNUT_00006669, WALNUT_00006673, WALNUT_00006675, WALNUT_00006690, WALNUT_00006693, WALNUT_00006695, WALNUT_00006699, WALNUT_00006701, WALNUT_00006714, WALNUT_00006721,
WALNUT_00006724, WALNUT_00006736, WALNUT_00006746, WALNUT_00006748, WALNUT_00006751, WALNUT_00006760, WALNUT_00006762, WALNUT_00006782, WALNUT_00006785, WALNUT_00006788, WALNUT_00006789, WALNUT_00006793, WALNUT_00006796, WALNUT_00006797, WALNUT_00006798, WALNUT_00006800, WALNUT_00006807, WALNUT_00006812, WALNUT_00006822, WALNUT_00006828, WALNUT_00006830, WALNUT_00006838, WALNUT_00006843, WALNUT_00006844, WALNUT_00006847,
WALNUT_00006848, WALNUT_00006856, WALNUT_00006860, WALNUT_00006861, WALNUT_00006870, WALNUT_00006878, WALNUT_00006879, WALNUT_00006880, WALNUT_00006886, WALNUT_00006897, WALNUT_00006905, WALNUT_00006907, WALNUT_00006912, WALNUT_00006921, WALNUT_00006923, WALNUT_00006940, WALNUT_00006942, WALNUT_00006945, WALNUT_00006947, WALNUT_00006954, WALNUT_00006956, WALNUT_00006958, WALNUT_00006961, WALNUT_00006972, WALNUT_00006973,
WALNUT_00006977, WALNUT_00006982, WALNUT_00006985, WALNUT_00006991, WALNUT_00006993, WALNUT_00006999, WALNUT_00007003, WALNUT_00007012, WALNUT_00007014, WALNUT_00007021, WALNUT_00007024, WALNUT_00007027, WALNUT_00007029, WALNUT_00007032, WALNUT_00007034, WALNUT_00007037, WALNUT_00007045, WALNUT_00007047, WALNUT_00007051, WALNUT_00007068, WALNUT_00007079, WALNUT_00007081, WALNUT_00007085, WALNUT_00007089, WALNUT_00007093,
WALNUT_00007097, WALNUT_00007118, WALNUT_00007127, WALNUT_00007134, WALNUT_00007137, WALNUT_00007142, WALNUT_00007143, WALNUT_00007166, WALNUT_00007169, WALNUT_00007172, WALNUT_00007188, WALNUT_00007190, WALNUT_00007199, WALNUT_00007206, WALNUT_00007211, WALNUT_00007218, WALNUT_00007225, WALNUT_00007227, WALNUT_00007228, WALNUT_00007236, WALNUT_00007238, WALNUT_00007241, WALNUT_00007255, WALNUT_00007261, WALNUT_00007266,
WALNUT_00007267, WALNUT_00007281, WALNUT_00007285, WALNUT_00007294, WALNUT_00007301, WALNUT_00007309, WALNUT_00007315, WALNUT_00007332, WALNUT_00007349, WALNUT_00007353, WALNUT_00007354, WALNUT_00007357, WALNUT_00007358, WALNUT_00007368, WALNUT_00007380, WALNUT_00007386, WALNUT_00007391, WALNUT_00007396, WALNUT_00007398, WALNUT_00007404, WALNUT_00007405, WALNUT_00007408, WALNUT_00007410, WALNUT_00007414, WALNUT_00007422,
WALNUT_00007436, WALNUT_00007450, WALNUT_00007451, WALNUT_00007452, WALNUT_00007460, WALNUT_00007462, WALNUT_00007467, WALNUT_00007473, WALNUT_00007485, WALNUT_00007504, WALNUT_00007505, WALNUT_00007511, WALNUT_00007514, WALNUT_00007517, WALNUT_00007522, WALNUT_00007525, WALNUT_00007531, WALNUT_00007532, WALNUT_00007537, WALNUT_00007542, WALNUT_00007544, WALNUT_00007547, WALNUT_00007552, WALNUT_00007554, WALNUT_00007559

Regulon: WALNUT_00021623 targets
